MapMan bin: Protein biosynthesis > ribosome biogenesis > large ribosomal subunit (LSU) > LSU processome > pre-60S ribosomal subunit nuclear assembly
Species: Pisum sativum
Database: MapMan bin assignment (PLAZA 5.0)
Identifier: 17.1.2.2.1
Parent bin: Protein biosynthesis > ribosome biogenesis > large ribosomal subunit (LSU) > LSU processome
Child terms with annotated genes: Protein biosynthesis > ribosome biogenesis > large ribosomal subunit (LSU) > LSU processome > pre-60S ribosomal subunit nuclear assembly > assembly factor (SSF1) (1); Protein biosynthesis > ribosome biogenesis > large ribosomal subunit (LSU) > LSU processome > pre-60S ribosomal subunit nuclear assembly > PES-BOP1-WDR12 (PeBoW) complex (4); Protein biosynthesis > ribosome biogenesis > large ribosomal subunit (LSU) > LSU processome > pre-60S ribosomal subunit nuclear assembly > ARPF2-ARRS1 assembly complex (2); Protein biosynthesis > ribosome biogenesis > large ribosomal subunit (LSU) > LSU processome > pre-60S ribosomal subunit nuclear assembly > assembly factor (NLE) (1); Protein biosynthesis > ribosome biogenesis > large ribosomal subunit (LSU) > LSU processome > pre-60S ribosomal subunit nuclear assembly > assembly factor (RID3) (3); Protein biosynthesis > ribosome biogenesis > large ribosomal subunit (LSU) > LSU processome > pre-60S ribosomal subunit nuclear assembly > regulatory GTPase (NOG1) (2); Protein biosynthesis > ribosome biogenesis > large ribosomal subunit (LSU) > LSU processome > pre-60S ribosomal subunit nuclear assembly > regulatory GTPase (NUG2) (1); Protein biosynthesis > ribosome biogenesis > large ribosomal subunit (LSU) > LSU processome > pre-60S ribosomal subunit nuclear assembly > assembly factor (NOP4) (1); Protein biosynthesis > ribosome biogenesis > large ribosomal subunit (LSU) > LSU processome > pre-60S ribosomal subunit nuclear assembly > assembly factor (NSA1) (1); Protein biosynthesis > ribosome biogenesis > large ribosomal subunit (LSU) > LSU processome > pre-60S ribosomal subunit nuclear assembly > assembly factor (RPF1) (1); Protein biosynthesis > ribosome biogenesis > large ribosomal subunit (LSU) > LSU processome > pre-60S ribosomal subunit nuclear assembly > assembly factor (EBP2) (1); Protein biosynthesis > ribosome biogenesis > large ribosomal subunit (LSU) > LSU processome > pre-60S ribosomal subunit nuclear assembly > assembly factor (NOP16) (1); Protein biosynthesis > ribosome biogenesis > large ribosomal subunit (LSU) > LSU processome > pre-60S ribosomal subunit nuclear assembly > assembly factor (NOP15) (1); Protein biosynthesis > ribosome biogenesis > large ribosomal subunit (LSU) > LSU processome > pre-60S ribosomal subunit nuclear assembly > assembly factor (SMO4) (1); Protein biosynthesis > ribosome biogenesis > large ribosomal subunit (LSU) > LSU processome > pre-60S ribosomal subunit nuclear assembly > regulatory GTPase (NUG1/NSN1) (1)

Protein biosynthesis > ribosome biogenesis > large ribosomal subunit (LSU) > LSU processome > pre-60S ribosomal subunit nuclear assembly > assembly factor (SSF1) (1):
Psat7g177400

Protein biosynthesis > ribosome biogenesis > large ribosomal subunit (LSU) > LSU processome > pre-60S ribosomal subunit nuclear assembly > PES-BOP1-WDR12 (PeBoW) complex (4):
Psat0s1535g0080, Psat0s1782g0040, Psat1g067800, Psat1g081880

Protein biosynthesis > ribosome biogenesis > large ribosomal subunit (LSU) > LSU processome > pre-60S ribosomal subunit nuclear assembly > ARPF2-ARRS1 assembly complex (2):
Psat2g006920, Psat6g078200

Protein biosynthesis > ribosome biogenesis > large ribosomal subunit (LSU) > LSU processome > pre-60S ribosomal subunit nuclear assembly > assembly factor (NLE) (1):
Psat6g110240

Protein biosynthesis > ribosome biogenesis > large ribosomal subunit (LSU) > LSU processome > pre-60S ribosomal subunit nuclear assembly > assembly factor (RID3) (3):
Psat4g140720, Psat4g062600, Psat0s4552g0080

Protein biosynthesis > ribosome biogenesis > large ribosomal subunit (LSU) > LSU processome > pre-60S ribosomal subunit nuclear assembly > regulatory GTPase (NOG1) (2):
- Psat5g297560
- Psat5g237960

Protein biosynthesis > ribosome biogenesis > large ribosomal subunit (LSU) > LSU processome > pre-60S ribosomal subunit nuclear assembly > regulatory GTPase (NUG2) (1):
Psat6g240320

Protein biosynthesis > ribosome biogenesis > large ribosomal subunit (LSU) > LSU processome > pre-60S ribosomal subunit nuclear assembly > assembly factor (NOP4) (1):
Psat2g040720

Protein biosynthesis > ribosome biogenesis > large ribosomal subunit (LSU) > LSU processome > pre-60S ribosomal subunit nuclear assembly > assembly factor (NSA1) (1):
Psat3g028160

Protein biosynthesis > ribosome biogenesis > large ribosomal subunit (LSU) > LSU processome > pre-60S ribosomal subunit nuclear assembly > assembly factor (RPF1) (1):
- Psat4g164400

Protein biosynthesis > ribosome biogenesis > large ribosomal subunit (LSU) > LSU processome > pre-60S ribosomal subunit nuclear assembly > assembly factor (EBP2) (1):
- Psat2g139240

Protein biosynthesis > ribosome biogenesis > large ribosomal subunit (LSU) > LSU processome > pre-60S ribosomal subunit nuclear assembly > assembly factor (NOP16) (1):
- Psat6g165000

Protein biosynthesis > ribosome biogenesis > large ribosomal subunit (LSU) > LSU processome > pre-60S ribosomal subunit nuclear assembly > assembly factor (NOP15) (1):
- Psat6g221600

Protein biosynthesis > ribosome biogenesis > large ribosomal subunit (LSU) > LSU processome > pre-60S ribosomal subunit nuclear assembly > assembly factor (SMO4) (1):
Psat0s1511g0040

Protein biosynthesis > ribosome biogenesis > large ribosomal subunit (LSU) > LSU processome > pre-60S ribosomal subunit nuclear assembly > regulatory GTPase (NUG1/NSN1) (1):
Psat5g297440
